Organism: Leptospira ilyithenensis. Proteins placed by automatic annotation (unreviewed entries).

Sub-pathway: 2-hydroxy-3-oxobutyl phosphate from D-ribulose 5-phosphate
Step 1 of 1: 3,4-dihydroxy-2-butanone-4-phosphate synthase (EC 4.1.99.12); GTP cyclohydrolase II (EC 3.5.4.25). Genes: ribBA (EHS11_05610, A0A4R9LQX1)
  D-ribulose 5-phosphate = (2S)-2-hydroxy-3-oxobutyl phosphate + formate + H(+) [RHEA:18457]
  GTP + 4 H2O = 2,5-diamino-6-hydroxy-4-(5-phosphoribosylamino)-pyrimidine + formate + 2 phosphate + 3 H(+) [RHEA:23704]

Sub-pathway: riboflavin from 2-hydroxy-3-oxobutyl phosphate and 5-amino-6-(D-ribitylamino)uracil
Step 1 of 2: 6,7-dimethyl-8-ribityllumazine synthase (EC 2.5.1.78). Genes: ribH (EHS11_04850, A0A4R9LSI2)
  (2S)-2-hydroxy-3-oxobutyl phosphate + 5-amino-6-(D-ribitylamino)uracil = 6,7-dimethyl-8-(1-D-ribityl)lumazine + phosphate + 2 H2O + H(+) [RHEA:26152]

Not placed at a step:
Other members. Genes: EHS11_05595 (A0A4R9LSV4)

Pathway: riboflavin biosynthesis (cofactor biosynthesis) in Leptospira ilyithenensis.
